GNMT
Organism: Homo sapiens
Evidence: text mining, prediction, high-throughput screens or automatic expansion of pathway diagrams; not curated as such by hand
Identifier: Q14749
Protein name: Glycine N-methyltransferase

Text-mined or predicted regulation:
Transcription factors without a cited paper, each regulates transcription of GNMT: CEBPA, EGR1, TFAP2C [PAZAR, DoRothEA confidence D]; SNAPC4 [ReMap, DoRothEA confidence D]